Organism: Arabidopsis thaliana
Source: MapMan bin assignment (MapMan store resource 532)

Galacturonosyltransferase (10):
GATL7, GATL2, GATL10, LGT8, LGT9, GATL6, GATL4, PARVUS, GATL5, GATL3

Glucuronosyltransferase activities (7):
F8H FRA8 PGSIP1 PGSIP2 PGSIP3 PGSIP4 PGSIP5

Xylosyltransferase activities (6):
- GUT1 (Exostosin family protein)
- GUT2 (Exostosin family protein)
- IRX14 (Nucleotide-diphospho-sugar transferases superfamily protein)
- IRX14-L (Nucleotide-diphospho-sugar transferases superfamily protein)
- IRX9 (Nucleotide-diphospho-sugar transferases superfamily protein)
- IRX9-L (Nucleotide-diphospho-sugar transferases superfamily protein)

MapMan bin: Cell wall organisation > hemicellulose > xylan > biosynthesis
Identifier: 21.2.2.1
Parent bin: Cell wall organisation > hemicellulose > xylan
Child terms with annotated genes: Cell wall organisation > hemicellulose > xylan > biosynthesis > galacturonosyltransferase (10); Cell wall organisation > hemicellulose > xylan > biosynthesis > glucuronosyltransferase activities (7); Cell wall organisation > hemicellulose > xylan > biosynthesis > xylosyltransferase activities (6)
